Organism: Clostridium fermenticellae. Proteins placed by automatic annotation (unreviewed entries).

Other members. Genes: lspA (D4Z93_08800, A0A386H4E5)

Pathway: lipoprotein biosynthesis (signal peptide cleavage) (protein modification) in Clostridium fermenticellae.
